Pathway: Linoleic acid metabolism - Asparagus officinalis (garden asparagus)
KEGG pathway aof00591
Organism: Asparagus officinalis (garden asparagus) (Eukaryotes > Plants > Monocots > Asparagus family)
Projected from a reference pathway through KEGG orthologs, so not all of it need apply to this organism.
Class: Metabolism > Lipid metabolism

Reactions
  Phosphatidylcholine => Linoleate. Phosphatidylcholine + H2O <=> 1-Acyl-sn-glycero-3-phosphocholine + Linoleate (R07064, EC 3.1.1.4). Catalysed by secretory phospholipase A2: 109827356, 109850284; TAG lipase / steryl ester hydrolase / phospholipase A2 / LPA acyltransferase: 109831634, 109843607.
  Linoleate => (9Z,11E)-(13S)-13-Hydroperoxyoctadeca-9,11-dienoic acid. Linoleate + Oxygen <=> (9Z,11E)-(13S)-13-Hydroperoxyoctadeca-9,11-dienoic acid (R03626, EC 1.13.11.12). Catalysed by lipoxygenase: 109846407, 109846441, 109823945, 109833605, 109827974.
  Linoleate => 9(S)-HPODE. Linoleate + Oxygen <=> 9(S)-HPODE (R07057, EC 1.13.11.58). Catalysed by linoleate 9S-lipoxygenase: 109826305, 109822383, 109834563, 109834564, 109851585, 109822273, 109820941, 109851469, 109819934.

Compounds on the reference map, across all species
Phosphatidylcholine; Arachidonate; Linoleate; Dihomo-gamma-linolenate; Rumenic acid; (9Z,11E)-(13S)-13-Hydroperoxyoctadeca-9,11-dienoic acid; (6Z,9Z,12Z)-Octadecatrienoic acid; Crepenynate; (9Z,12Z)-(11S)-11-Hydroperoxyoctadeca-9,12-dienoic acid; (7S,8S)-DiHODE; 13(S)-HODE; 13-OxoODE; 9-OxoODE; 9(S)-HODE; 9(10)-EpOME; 12(13)-EpOME; 9(S)-HPODE; 9,10-DHOME; 12,13-DHOME; 8(R)-HPODE; 12,13-Epoxy-9-hydroxy-10-octadecenoate; 9,12,13-TriHOME; 9,10-Epoxy-13-hydroxy-11-octadecenoate; 9,10,13-TriHOME; 9,10-12,13-Diepoxyoctadecanoate; 9,10-Dihydroxy-12,13-epoxyoctadecanoate; (8E,10R,12Z)-10-Hydroperoxy-8,12-octadecadienoate; 5S,8R-DiHODE; (9Z,11E)-12-[(1E)-Hex-1-en-1-yloxy]dodeca-9,11-dienoic acid

Related pathways
  Arachidonic acid metabolism
